Cobalamine/B12 biosynthesis in Ruminiclostridium cellulolyticum H10

Genome GCF_000022065.1 (Clostridia); 18 of 24 orthologous groups present.

- CysG, Uroporphyrinogen-III C-methyltransferase (COG0007; EC 2.1.1.107): CCEL_RS06410 (WP_015924783.1, 504 aa)
- CobF, Precorrin-2 methylase (COG2243; EC 2.1.1.130): CCEL_RS06375 (WP_015924776.1, 226 aa)
- CobJ, Precorrin-3B methylase (COG1010; EC 2.1.1.131): CCEL_RS06395 (WP_015924780.1, 244 aa)
- CobM, Precorrin-4 methylase (COG2875; EC 2.1.1.133;EC 2.1.1.271): CCEL_RS06380 (WP_015924777.1, 251 aa)
- CobK, Precorrin-6x reductase (COG2099; EC 1.3.1.54): CCEL_RS06400 (WP_242651768.1, 405 aa)
- CobL, Precorrin-6B methylase 1 (COG2241; EC 2.1.1.132): CCEL_RS06430 (WP_015924787.1, 395 aa)
- CobL, Precorrin-6B methylase 2 (COG2242; EC 2.1.1.132): CCEL_RS06430 (WP_015924787.1, 395 aa)
- CobH, Precorrin-8X methylmutase CbiC/CobH (COG2082; EC 5.4.99.61): CCEL_RS06445 (WP_015924790.1, 211 aa)
- CobB, Cobyrinic acid a,c-diamide synthase (COG1797; EC 6.3.5.9;EC6.3.5.11): CCEL_RS06435 (WP_049756821.1, 446 aa)
- BtuR, ATP:corrinoid adenosyltransferase (COG2109; EC 2.5.1.17): CCEL_RS06695 (WP_015924835.1, 177 aa)
- CobQ, Cobyric acid synthase (COG1492; EC 6.3.5.10): CCEL_RS06440 (WP_015924789.1, 514 aa)
- CbiB, Cobalamin biosynthesis protein CobD/CbiB (COG1270; EC 6.3.1.10): CCEL_RS06450 (WP_015924791.1, 320 aa)
- CobU, Adenosyl cobinamide kinase/adenosyl cobinamide phosphate guanylyltransferase (COG2087; EC 2.7.7.62;EC 2.7.1.156): CCEL_RS03275 (WP_015924194.1, 190 aa)
- CobS, Cobalamin synthase CobS (adenosylcobinamide-GDP ribazoletransferase) (COG0368; EC 2.7.8.26): CCEL_RS03280 (WP_015924195.1, 250 aa)
- SirB, Sirohydrochlorin ferrochelatase (COG2138; EC 4.99.1.3): CCEL_RS06425 (WP_015924786.1, 120 aa)
- CbiG, Cobalt-precorrin 5A hydrolase (COG2073; EC 3.7.1.12): CCEL_RS06385 (WP_015924778.1, 340 aa)
- CbiD, Cobalt-precorrin-5B methyltransferase (COG1903; EC 2.1.1.195): CCEL_RS06370 (WP_015924775.1, 384 aa)
- CobT, NaMN:DMB phosphoribosyltransferase (COG2038; EC 2.4.2.21): CCEL_RS03285 (WP_015924196.1, 352 aa)
Not found in this genome: CobN (COG1429), CobT2 (COG4547), PduO (COG2096), CobY (COG2266), CbiK (COG4822), CbiZ (COG1865)
